Pathway: Aminobenzoate degradation - Pseudoalteromonas distincta
KEGG pathway pdv00627
Organism: Pseudoalteromonas distincta (Prokaryotes > Bacteria > other Gammaproteobacteria > Pseudoalteromonas)
The steps and any description are KEGG's general ones. This genome's genes are matched to them by orthology.
Class: Metabolism > Xenobiotics biodegradation and metabolism

Reactions
Phenol => 4-Hydroxybenzoate. 4-Hydroxybenzoate <=> Phenol + CO2 (R01238, EC 4.1.1.61). Catalysed by flavin prenyltransferase: FFU37_11615.
Benzamide => Benzoate. Benzamide + H2O <=> Benzoate + Ammonia (R05590, EC 3.5.1.4). Catalysed by amidase: FFU37_18830, FFU37_20025.
